Organism: Homo sapiens

Components:
IKBKB (Inhibitor of nuclear factor kappa-B kinase subunit beta, UniProt O14920)
CHUK (Inhibitor of nuclear factor kappa-B kinase subunit alpha, UniProt O15111)
TANK (TRAF family member-associated NF-kappa-B activator, UniProt Q92844)
IKBKG (NF-kappa-B essential modulator, UniProt Q9Y6K9)

Evidence: machine learning method evidence used in automatic assertion (ECO:0008004)

Complex: Predicted complex CHUK-IKBKB-IKBKG-TANK
Complex Portal accession: CPX-26048